Minicystis-rosea (paromita98/RECONSTRUCTION-OF-GENOME-SCALE-METABOLIC-MODEL): UDP-N-acetyl-D-glucosamine biosynthesis I
Organism: Minicystis rosea
9 reactions and 4 genes.

reaction | equation | compartment | EC | gene rule | PMID
rxn00558_c0: D-glucose-6-phosphate aldose-ketose-isomerase | D-glucose-6-phosphate <=> D-fructose-6-phosphate | cytosol | 5.3.1.9 | NZ_CP016211_1_420588_422153 | -
rxn00555_c0: L-glutamine:D-fructose-6-phosphate isomerase (deaminating) | L-Glutamine + D-fructose-6-phosphate <=> L-Glutamate + D-Glucosamine phosphate | cytosol | 2.6.1.16, 5.3.1.19 | NZ_CP016211_1_11291985_11293814 | -
rxn15064_c0: L-glutamine:D-fructose-6-phosphate isomerase (deaminating) | L-Glutamine + 6-O-phosphonato-beta-D-fructofuranose <=> L-Glutamate + D-Glucosamine phosphate | cytosol | 2.6.1.16, 5.3.1.19 | NZ_CP016211_1_11291985_11293814 | -
rxn01485_c0: D-Glucosamine 1-phosphate 1,6-phosphomutase | D-Glucosamine1-phosphate <=> D-Glucosamine phosphate | cytosol | 5.4.2.10 | NZ_CP016211_1_12449702_12448356 | -
rxn02380_c0: beta-D-Glucose 6-phosphate ketol-isomerase | beta-D-Glucose 6-phosphate <=> D-fructose-6-phosphate | cytosol | 5.3.1.9 | NZ_CP016211_1_420588_422153 | -
rxn01977_c0: alpha-D-Glucose 6-phosphate ketol-isomerase | D-glucose-6-phosphate <=> beta-D-Glucose 6-phosphate | cytosol | 5.3.1.9 | NZ_CP016211_1_420588_422153 | -
rxn03638_c0: Acetyl-CoA:D-glucosamine-1-phosphate N-acetyltransferase | Acetyl-CoA + D-Glucosamine1-phosphate => H+ + CoA + N-Acetyl-D-glucosamine1-phosphate | cytosol | 2.3.1.157 | NZ_CP016211_1_7338796_7340142 | -
rxn00293_c0: UTP:N-acetyl-alpha-D-glucosamine-1-phosphate uridylyltransferase | UTP + N-Acetyl-D-glucosamine1-phosphate <=> PPi + UDP-N-acetylglucosamine | cytosol | 2.7.7.23 | NZ_CP016211_1_7338796_7340142 | -
rxn15364_c0: alpha-D-Glucose 6-phosphate ketol-isomerase | 6-O-phosphonato-alpha-D-glucopyranose <=> 6-O-phosphonato-beta-D-fructofuranose | cytosol | 5.3.1.9 | NZ_CP016211_1_420588_422153 | -